Menaquinone biosynthesis in Ilyobacter polytropus DSM 2926

Genome GCF_000165505.1 (Fusobacteriota); 4 of 12 orthologous groups present.

- FadM, 1,4-dihydroxy-2-naphthoyl-CoA hydrolase (COG0824; EC 3.1.2.28): ILYOP_RS04920 (WP_013387420.1, 137 aa), ILYOP_RS06660 (WP_013387771.1, 138 aa)
  1,4-dihydroxy-2-naphthoyl-CoA + H2O = 1,4-dihydroxy-2-naphthoate + CoA + H(+)
- MenA, 1,4-dihydroxy-2-naphthoate polyprenyltransferase (COG1575; EC 2.5.1.74): ILYOP_RS12530 (WP_013388868.1, 299 aa)
  an all-trans-polyprenyl diphosphate + 1,4-dihydroxy-2-naphthoate + H(+) = a 2-demethylmenaquinol + CO2 + diphosphate
- Add, 6-amino-6-deoxyfutalosine deaminase (COG1816; EC 3.5.4.40): ILYOP_RS14220 (WP_013389183.1, 331 aa)
  6-amino-6-deoxyfutalosine + H2O + H(+) = futalosine + NH4(+)
- MtnN, Futalosine hydrolase (COG0775; EC 3.2.2.26): ILYOP_RS04270 (WP_013387293.1, 230 aa)
  futalosine + H2O = dehypoxanthine futalosine + hypoxanthine
Not found in this genome: MenF (COG1169), MenD (COG1165), MenH (COG0596), MenC (COG1441), MenE/FadK (COG0318), MenB (COG0447), MqnA (COG1427), MqnD (COG2107)
